External stimuli response > pathogen > pattern-triggered immunity (PTI) network > bacterial elicitor response > FLS2-BAK1 flagellin receptor complex
Olea europaea, MapMan bin assignment (PLAZA 5.0)

Identifier: 26.9.1.1.1
Parent bin: External stimuli response > pathogen > pattern-triggered immunity (PTI) network > bacterial elicitor response
Child terms with annotated genes: External stimuli response > pathogen > pattern-triggered immunity (PTI) network > bacterial elicitor response > FLS2-BAK1 flagellin receptor complex > co-receptor kinase component (BAK1) (6); External stimuli response > pathogen > pattern-triggered immunity (PTI) network > bacterial elicitor response > FLS2-BAK1 flagellin receptor complex > dynamically associated protein kinase (BIK1) (6)

External stimuli response > pathogen > pattern-triggered immunity (PTI) network > bacterial elicitor response > FLS2-BAK1 flagellin receptor complex > co-receptor kinase component (BAK1) (6):
Oeu037189.1, Oeu047377.1, Oeu057397.3, Oeu037195.1, Oeu036735.1, Oeu027229.1

External stimuli response > pathogen > pattern-triggered immunity (PTI) network > bacterial elicitor response > FLS2-BAK1 flagellin receptor complex > dynamically associated protein kinase (BIK1) (6):
- Oeu048242.1
- Oeu011416.1
- Oeu019945.2
- Oeu001865.1
- Oeu058498.1
- Oeu064374.1
